Pyrimidine metabolism - Elaeis guineensis (African oil palm)
KEGG pathway egu00240
Organism: Elaeis guineensis (African oil palm) (Eukaryotes > Plants > Monocots > Palm family)
Derived from the reference map by orthology, which does not show that the pathway is active here.
Class: Metabolism > Nucleotide metabolism

## Pyrimidine degradation, uracil => beta-alanine, thymine => 3-aminoisobutanoate (module M00046, complete in this genome)
Step 1: Uracil <=> 5,6-Dihydrouracil. 5,6-Dihydrouracil + NADP+ <=> Uracil + NADPH + H+ (R00978, EC 1.3.1.2). Catalysed by dihydropyrimidine dehydrogenase (NADP+): 105042108, 105053171.
Step 2: 5,6-Dihydrouracil <=> 3-Ureidopropionate. 5,6-Dihydrouracil + H2O <=> 3-Ureidopropionate (R02269, EC 3.5.2.2). Catalysed by dihydropyrimidinase: 105032045, 105045489.
Step 3: 3-Ureidopropionate => beta-Alanine. 3-Ureidopropionate + H2O <=> beta-Alanine + CO2 + Ammonia (R00905, EC 3.5.1.6). Catalysed by beta-ureidopropionase: 105054031.
Step 4: New starting compound: Thymine <=> (R)-5,6-Dihydrothymine. (R)-5,6-Dihydrothymine + NADP+ <=> Thymine + NADPH + H+ (R01415, EC 1.3.1.2). Catalysed by dihydropyrimidine dehydrogenase (NADP+): 105042108, 105053171.
Step 5: (R)-5,6-Dihydrothymine <=> (R)-3-Ureidoisobutyrate. (R)-5,6-Dihydrothymine + H2O <=> (R)-3-Ureidoisobutyrate (R03055, EC 3.5.2.2). Catalysed by dihydropyrimidinase: 105032045, 105045489.
Step 6: (R)-3-Ureidoisobutyrate => (R)-3-Amino-2-methylpropanoate. (R)-3-Ureidoisobutyrate + H2O <=> (R)-3-Amino-2-methylpropanoate + CO2 + Ammonia (R04666, EC 3.5.1.6). Catalysed by beta-ureidopropionase: 105054031.

## Pyrimidine deoxyribonucleotide biosynthesis, UDP => dTTP (module M00938, complete in this genome)
Step 1: UDP => dUDP. dUDP + Thioredoxin disulfide + H2O <=> Thioredoxin + UDP (R02018, EC 1.17.4.1). Catalysed by ribonucleoside-diphosphate reductase subunit M1: 105038036, 105041246, 105048410; ribonucleoside-diphosphate reductase subunit M2: 105032431, 105042120.
Step 2: dUDP <=> dUTP. ATP + dUDP <=> ADP + dUTP (R02331, EC 2.7.4.6). Catalysed by nucleoside-diphosphate kinase: 105034341, 105043765, 105047333, 105053002, 105053933.
Step 3: dUTP => dUMP. dUTP + H2O <=> dUMP + Diphosphate (R02100, EC 3.6.1.23). Catalysed by dUTP diphosphatase: 105036047, 105055060.
Step 4: dUMP => dTMP. dUMP + 5,10-Methylenetetrahydrofolate <=> Dihydrofolate + dTMP (R02101, EC 2.1.1.45). Catalysed by dihydrofolate reductase / thymidylate synthase: 105046541, 105048636.
Step 5: dTMP => dTDP. ATP + dTMP <=> ADP + dTDP (R02094, EC 2.7.4.9). Catalysed by dTMP kinase: 105035729.
Step 6: dTDP <=> dTTP. ATP + dTDP <=> ADP + dTTP (R02093, EC 2.7.4.6). Catalysed by nucleoside-diphosphate kinase: 105034341, 105043765, 105047333, 105053002, 105053933.

## Pyrimidine ribonucleotide biosynthesis, UMP => UDP/UTP,CDP/CTP (module M00052, complete in this genome)
Step 1: UMP <=> UDP. ATP + UMP <=> ADP + UDP (R00158, EC 2.7.4.14, 2.7.4.22). Catalysed by uridylate kinase: 105038325; UMP-CMP kinase: 105041851, 105043268, 105054924, 105059570.
Step 2: UDP <=> UTP. ATP + UDP <=> ADP + UTP (R00156, EC 2.7.4.6). Catalysed by nucleoside-diphosphate kinase: 105034341, 105043765, 105047333, 105053002, 105053933.
Step 3: UTP => CTP. ATP + UTP + Ammonia <=> ADP + Orthophosphate + CTP (R00571, EC 6.3.4.2). Catalysed by CTP synthase: 105039067, 105040684, 105047585, 105052573. Alternatively: ATP + UTP + L-Glutamine + H2O <=> ADP + Orthophosphate + CTP + L-Glutamate (R00573, EC 6.3.4.2). Catalysed by CTP synthase: 105039067, 105040684, 105047585, 105052573.
Step 4: CTP <=> CDP. ATP + CDP <=> ADP + CTP (R00570, EC 2.7.4.6). Catalysed by nucleoside-diphosphate kinase: 105034341, 105043765, 105047333, 105053002, 105053933.

## Deoxyribonucleotide biosynthesis, ADP/GDP/CDP/UDP => dATP/dGTP/dCTP/dUTP (module M00053, complete in this genome)
Step 1: ADP => dADP. dADP + Thioredoxin disulfide + H2O <=> Thioredoxin + ADP (R02017, EC 1.17.4.1). Catalysed by ribonucleoside-diphosphate reductase subunit M1: 105038036, 105041246, 105048410; ribonucleoside-diphosphate reductase subunit M2: 105032431, 105042120.
Step 2: dADP => dATP. ATP + dADP <=> ADP + dATP (R01137, EC 2.7.4.6). Catalysed by nucleoside-diphosphate kinase: 105034341, 105043765, 105047333, 105053002, 105053933.
Step 3: New starting compound: GDP => dGDP. dGDP + Thioredoxin disulfide + H2O <=> GDP + Thioredoxin (R02019, EC 1.17.4.1). Catalysed by ribonucleoside-diphosphate reductase subunit M1: 105038036, 105041246, 105048410; ribonucleoside-diphosphate reductase subunit M2: 105032431, 105042120.
Step 4: dGDP => dGTP. ATP + dGDP <=> ADP + dGTP (R01857, EC 2.7.4.6). Catalysed by nucleoside-diphosphate kinase: 105034341, 105043765, 105047333, 105053002, 105053933.
Step 5: New starting compound: CDP => dCDP. dCDP + Thioredoxin disulfide + H2O <=> Thioredoxin + CDP (R02024, EC 1.17.4.1). Catalysed by ribonucleoside-diphosphate reductase subunit M1: 105038036, 105041246, 105048410; ribonucleoside-diphosphate reductase subunit M2: 105032431, 105042120.
Step 6: dCDP <=> dCTP. ATP + dCDP <=> ADP + dCTP (R02326, EC 2.7.4.6). Catalysed by nucleoside-diphosphate kinase: 105034341, 105043765, 105047333, 105053002, 105053933.
Step 7: New starting compound: UDP => dUDP. Reaction R02018 (105038036, 105041246, 105048410, 105032431, 105042120), as in step 1 of module M00938.
Step 8: dUDP <=> dUTP. Reaction R02331 (105034341, 105043765, 105047333, 105053002, 105053933), as in step 2 of module M00938.

## Further reactions
  L-Glutamine => Carbamoyl phosphate. 2 ATP + L-Glutamine + HCO3- + H2O <=> 2 ADP + Orthophosphate + L-Glutamate + Carbamoyl phosphate (R00575, EC 6.3.5.5). Catalysed by carbamoyl-phosphate synthase large subunit: 105035054, 105047650; carbamoyl-phosphate synthase small subunit: 105059138.
  Carbamoyl phosphate => N-Carbamoyl-L-aspartate. Carbamoyl phosphate + L-Aspartate <=> Orthophosphate + N-Carbamoyl-L-aspartate (R01397, EC 2.1.3.2). Catalysed by aspartate carbamoyltransferase catalytic subunit: 105039606, 105050360.
  N-Carbamoyl-L-aspartate <=> (S)-Dihydroorotate. (S)-Dihydroorotate + H2O <=> N-Carbamoyl-L-aspartate (R01993, EC 3.5.2.3). Catalysed by dihydroorotase: 105047421.
  (S)-Dihydroorotate <=> Orotate. (S)-Dihydroorotate + Quinone <=> Orotate + Hydroquinone (R01868, EC 1.3.5.2). Catalysed by dihydroorotate dehydrogenase: 105058967.
  Orotate + 5-Phospho-alpha-D-ribose 1-diphosphate <=> Orotidine 5'-phosphate. Orotidine 5'-phosphate + Diphosphate <=> Orotate + 5-Phospho-alpha-D-ribose 1-diphosphate (R01870, EC 2.4.2.10). Catalysed by uridine monophosphate synthetase: 105033278, 105057630.
  Orotidine 5'-phosphate => UMP. Orotidine 5'-phosphate <=> UMP + CO2 (R00965, EC 4.1.1.23). Catalysed by uridine monophosphate synthetase: 105033278, 105057630.
  Uracil => UMP. UMP + Diphosphate <=> Uracil + 5-Phospho-alpha-D-ribose 1-diphosphate (R00966, EC 2.4.2.9). Catalysed by uracil phosphoribosyltransferase: 105046350, 105052170.
  UMP => Uridine. UMP + H2O <=> Uridine + Orthophosphate (R00963, EC 3.1.3.5). Catalysed by 5'/3'-nucleotidase: 105034292, 105047656, 105054982.
  Uridine => UMP. ATP + Uridine <=> ADP + UMP (R00964, EC 2.7.1.48). Catalysed by uridine kinase: 105048926, 105048976, 105049675, 105056279, 105058734.
  Uracil <=> Pseudouridine 5'-phosphate. Uracil + D-Ribose 5-phosphate <=> Pseudouridine 5'-phosphate + H2O (R01055, EC 4.2.1.70). Catalysed by pseudouridylate synthase: 105035704.
  Uridine => UMP. UTP + Uridine <=> UDP + UMP (R00967). Catalysed by uridine kinase: 105048926, 105048976, 105049675, 105056279, 105058734.
  Uridine => UMP. GTP + Uridine <=> GDP + UMP (R00968, EC 2.7.1.48). Catalysed by uridine kinase: 105048926, 105048976, 105049675, 105056279, 105058734.
  Uridine => UMP. ITP + Uridine <=> IDP + UMP (R00970). Catalysed by uridine kinase: 105048926, 105048976, 105049675, 105056279, 105058734.
  Uridine => Uracil. Uridine + H2O <=> Uracil + D-Ribose (R01080, EC 3.2.2.3). Catalysed by uridine nucleosidase: 105035805, 105036593, 105038591, 105061383.
  Uridine => UMP. dGTP + Uridine <=> dGDP + UMP (R01880). Catalysed by uridine kinase: 105048926, 105048976, 105049675, 105056279, 105058734.
  Uridine => UMP. dTTP + Uridine <=> dTDP + UMP (R02097). Catalysed by uridine kinase: 105048926, 105048976, 105049675, 105056279, 105058734.
  Uridine => UMP. dCTP + Uridine <=> dCDP + UMP (R02327). Catalysed by uridine kinase: 105048926, 105048976, 105049675, 105056279, 105058734.
  Uridine => UMP. dUTP + Uridine <=> dUDP + UMP (R02332). Catalysed by uridine kinase: 105048926, 105048976, 105049675, 105056279, 105058734.
  UDP => UMP. UDP + H2O <=> UMP + Orthophosphate (R00155, EC 3.6.1.5). Catalysed by apyrase: 105041734, 105046103, 105058311; apyrase: 105044896, 105046067, 105046068, 105057256, 140858074.
  dUMP => dUDP. ATP + dUMP <=> ADP + dUDP (R02098, EC 2.7.4.9). Catalysed by dTMP kinase: 105035729.
  dUMP => Deoxyuridine. dUMP + H2O <=> Deoxyuridine + Orthophosphate (R02102, EC 3.1.3.5, 3.1.3.89). Catalysed by 5'/3'-nucleotidase: 105034292, 105047656, 105054982; 5'-deoxynucleotidase: 105031984, 105047108.
  Deoxyuridine => dUMP. ATP + Deoxyuridine <=> ADP + dUMP (R02099, EC 2.7.1.21). Catalysed by thymidine kinase: 105034377, 105034855.
  dTMP => Thymidine. dTMP + H2O <=> Thymidine + Orthophosphate (R01569, EC 3.1.3.5, 3.1.3.89). Catalysed by 5'/3'-nucleotidase: 105034292, 105047656, 105054982; 5'-deoxynucleotidase: 105031984, 105047108.
  Thymidine => dTMP. ATP + Thymidine <=> ADP + dTMP (R01567, EC 2.7.1.21). Catalysed by thymidine kinase: 105034377, 105034855.
  dTDP => dTMP. dTDP + H2O <=> dTMP + Orthophosphate (R02092, EC 3.6.1.5). Catalysed by apyrase: 105041734, 105046103, 105058311; apyrase: 105044896, 105046067, 105046068, 105057256, 140858074.
  dTTP => dTDP. dTTP + H2O <=> dTDP + Orthophosphate (R02095, EC 3.6.1.5). Catalysed by apyrase: 105041734, 105046103, 105058311; apyrase: 105044896, 105046067, 105046068, 105057256, 140858074.
  dTTP => dTMP. dTTP + H2O <=> dTMP + Diphosphate (R11323, EC 3.6.1.9). Catalysed by ectonucleotide pyrophosphatase/phosphodiesterase family member 1/3: 105047967.
  UTP => UDP. UTP + H2O <=> UDP + Orthophosphate (R00159, EC 3.6.1.5). Catalysed by apyrase: 105041734, 105046103, 105058311; apyrase: 105044896, 105046067, 105046068, 105057256, 140858074.
  UTP => UMP. UTP + H2O <=> UMP + Diphosphate (R00662, EC 3.6.1.9). Catalysed by ectonucleotide pyrophosphatase/phosphodiesterase family member 1/3: 105047967.
  CTP => CMP. CTP + H2O <=> CMP + Diphosphate (R00515, EC 3.6.1.9). Catalysed by ectonucleotide pyrophosphatase/phosphodiesterase family member 1/3: 105047967.
  Cytidine => CMP. ATP + Cytidine <=> ADP + CMP (R00513, EC 2.7.1.48). Catalysed by uridine kinase: 105048926, 105048976, 105049675, 105056279, 105058734.
  CMP => Cytidine. CMP + H2O <=> Cytidine + Orthophosphate (R00511, EC 3.1.3.5, 3.1.3.91). Catalysed by 5'/3'-nucleotidase: 105034292, 105047656, 105054982; 7-methylguanosine nucleotidase: 105034493.
  Cytidine => CMP. UTP + Cytidine <=> UDP + CMP (R00516). Catalysed by uridine kinase: 105048926, 105048976, 105049675, 105056279, 105058734.
  CMP <=> CDP. ATP + CMP <=> ADP + CDP (R00512, EC 2.7.4.14). Catalysed by UMP-CMP kinase: 105041851, 105043268, 105054924, 105059570.
  CDP => CMP. CDP + H2O <=> CMP + Orthophosphate (R00514, EC 3.6.1.5). Catalysed by apyrase: 105041734, 105046103, 105058311; apyrase: 105044896, 105046067, 105046068, 105057256, 140858074.
  dCTP => dCMP. dCTP + H2O <=> dCMP + Diphosphate (R01668, EC 3.6.1.12). Catalysed by dCTP diphosphatase: 105033616, 105034711, 105051224, 105054481.
  dCMP => dUMP. dCMP + H2O <=> dUMP + Ammonia (R01663, EC 3.5.4.12). Catalysed by dCMP deaminase: 105048905.
  dCMP => Deoxycytidine. dCMP + H2O <=> Deoxycytidine + Orthophosphate (R01664, EC 3.1.3.5, 3.1.3.89). Catalysed by 5'/3'-nucleotidase: 105034292, 105047656, 105054982; 5'-deoxynucleotidase: 105031984, 105047108.
  dCMP <=> dCDP. ATP + dCMP <=> ADP + dCDP (R01665, EC 2.7.4.14). Catalysed by UMP-CMP kinase: 105041851, 105043268, 105054924, 105059570.
  2'-Deoxy-5-hydroxymethylcytidine-5'-diphosphate => 2'-Deoxy-5-hydroxymethylcytidine-5'-triphosphate. 2'-Deoxy-5-hydroxymethylcytidine-5'-diphosphate + ATP <=> 2'-Deoxy-5-hydroxymethylcytidine-5'-triphosphate + ADP (R00139, EC 2.7.4.6). Catalysed by nucleoside-diphosphate kinase: 105034341, 105043765, 105047333, 105053002, 105053933.
  Deoxycytidine => Deoxyuridine. Deoxycytidine + H2O <=> Deoxyuridine + Ammonia (R02485, EC 3.5.4.5). Catalysed by cytidine deaminase: 105047686, 105058482, 140858403.
  Cytidine => CMP. GTP + Cytidine <=> GDP + CMP (R00517, EC 2.7.1.48). Catalysed by uridine kinase: 105048926, 105048976, 105049675, 105056279, 105058734.
  Cytidine => CMP. dATP + Cytidine <=> dADP + CMP (R01548). Catalysed by uridine kinase: 105048926, 105048976, 105049675, 105056279, 105058734.
  Cytidine => Uridine. Cytidine + H2O <=> Uridine + Ammonia (R01878, EC 3.5.4.5). Catalysed by cytidine deaminase: 105047686, 105058482, 140858403.
  Cytidine => CMP. dGTP + Cytidine <=> dGDP + CMP (R02091). Catalysed by uridine kinase: 105048926, 105048976, 105049675, 105056279, 105058734.
  Cytidine => CMP. dCTP + Cytidine <=> dCDP + CMP (R02371). Catalysed by uridine kinase: 105048926, 105048976, 105049675, 105056279, 105058734.
  Cytidine => CMP. dUTP + Cytidine <=> dUDP + CMP (R02372). Catalysed by uridine kinase: 105048926, 105048976, 105049675, 105056279, 105058734.
  CTP => CDP. CTP + H2O <=> CDP + Orthophosphate (R00569, EC 3.6.1.5). Catalysed by apyrase: 105041734, 105046103, 105058311; apyrase: 105044896, 105046067, 105046068, 105057256, 140858074.
  3'-UMP => Uridine. 3'-UMP + H2O <=> Uridine + Orthophosphate (R01877, EC 3.1.3.6). Catalysed by 5'/3'-nucleotidase: 105034292, 105047656, 105054982.
  3'-CMP => Cytidine. 3'-CMP + H2O <=> Cytidine + Orthophosphate (R02370, EC 3.1.3.6). Catalysed by 5'/3'-nucleotidase: 105034292, 105047656, 105054982.

## Compounds on the reference map, across all species
UDP; DNA; RNA; CMP; CTP; L-Glutamine; UTP; Urea; beta-Alanine; UMP; Uracil; CDP; 5-Phospho-alpha-D-ribose 1-diphosphate; Carbamoyl phosphate; Thymine; Thymidine; 3-Oxopropanoate; dCMP; Orotate; Uridine; (S)-Dihydroorotate; dTDP; dTMP; dUMP; Cytosine; Malonate; 5,6-Dihydrouracil; N-Carbamoyl-L-aspartate; dCTP; dTTP; dUTP; Cytidine; Deoxyuridine; 2-Deoxy-D-ribose 1-phosphate; dCDP; Barbiturate; Deoxycytidine; 3',5'-Cyclic CMP; 3-Hydroxypropanoate; Orotidine 5'-phosphate; Pseudouridine 5'-phosphate; (R)-3-Amino-2-methylpropanoate; dUDP; 3'-UMP; Carbamate; Pseudouridine; Methylmalonate; 2',3'-Cyclic CMP; 2',3'-Cyclic UMP; 5-Methylcytosine; 3-Ureidopropionate; 5-Hydroxymethyldeoxycytidylate; 5-Methylbarbiturate; 3'-CMP; P1,P4-Bis(5'-uridyl) tetraphosphate; 2'-Deoxy-5-hydroxymethylcytidine-5'-diphosphate; 2'-Deoxy-5-hydroxymethylcytidine-5'-triphosphate; 3-Oxo-3-ureidopropanoate; (Z)-3-Ureidoacrylate peracid; (Z)-3-Peroxyaminoacrylate; Aminoacrylate; Ureidoacrylate; 3-Oxo-3-ureidoisobutyrate; (R)-5,6-Dihydrothymine; (R)-3-Ureidoisobutyrate; 3',5'-Cyclic UMP

## Modules complete in this genome
  Pyrimidine degradation, uracil => beta-alanine, thymine => 3-aminoisobutanoate (M00046)
  Pyrimidine ribonucleotide biosynthesis, UMP => UDP/UTP,CDP/CTP (M00052)
  Deoxyribonucleotide biosynthesis, ADP/GDP/CDP/UDP => dATP/dGTP/dCTP/dUTP (M00053)
  Pyrimidine deoxyribonucleotide biosynthesis, UDP => dTTP (M00938)

## Related pathways
  Pentose phosphate pathway; Arginine biosynthesis; Alanine, aspartate and glutamate metabolism; Valine, leucine and isoleucine degradation; beta-Alanine metabolism
